Pathway: Base excision repair - Salmo trutta (river trout)
KEGG pathway stru03410
Organism: Salmo trutta (river trout) (Eukaryotes > Animals > Fishes > other Teleostei)
The steps and any description are KEGG's general ones. This genome's genes are matched to them by orthology.
Class: Genetic Information Processing > Replication and repair

[Genes]
  pole (115199801): DNA polymerase epsilon subunit 1 [K02324; EC 2.7.7.7]
  pole2 (115172909): DNA polymerase epsilon subunit 2 [K02325; EC 2.7.7.7]
  pole3 (115160013): DNA polymerase epsilon subunit 3 [K02326; EC 2.7.7.7]
  pold2 (115200424): DNA polymerase delta subunit 2 [K02328]
  115164355: DNA polymerase beta [K02330; EC 2.7.7.7, 4.2.99.-]
  polg (115152157): DNA polymerase subunit gamma-1 isoform X1 [K02332; EC 2.7.7.7]
  polg2 (115208617): DNA polymerase subunit gamma-2, mitochondrial [K02333]
  pold3 (115154738): DNA polymerase delta subunit 3 [K03504]
  pold4 (115202151): DNA polymerase delta subunit 4 [K03505]
  pole4 (115151760): DNA polymerase epsilon subunit 4 [K03506; EC 2.7.7.7]
  115158173: DNA polymerase epsilon subunit 4 [K03506; EC 2.7.7.7]
  poll (115147244): DNA polymerase lambda [K03512; EC 2.7.7.7, 4.2.99.-]
  mutyh (115158002): A/G-specific adenine glycosylase [K03575; EC 3.2.2.31]
  unga (115200221): uracil-DNA glycosylase [K03648; EC 3.2.2.27]
  ogg1 (115168444): N-glycosylase/DNA lyase [K03660; EC 3.2.2.-, 4.2.99.18]
  fen1 (115149830): flap endonuclease-1 [K04799; EC 3.1.-.-]
  zgc:110269 (115156612): flap endonuclease-1 [K04799; EC 3.1.-.-]
  115164335: proliferating cell nuclear antigen [K04802]
  115200315: proliferating cell nuclear antigen-like [K04802]
  pargl (115159896): poly(ADP-ribose) glycohydrolase [K07759; EC 3.2.1.143]
  115201727: poly(ADP-ribose) glycohydrolase [K07759; EC 3.2.1.143]
  neil3 (115170776): endonuclease VIII-like 3 [K10569; EC 3.2.2.-, 4.2.99.18]
  lig1 (115157486): DNA ligase 1 [K10747; EC 6.5.1.1, 6.5.1.6, 6.5.1.7]
  rfc1 (115185216): replication factor C subunit 1 [K10754]
  rfc2 (115154201): replication factor C subunit 2 [K10755]
  rfc4 (115158409): replication factor C subunit 4 [K10755]
  rfc3 (115153837): replication factor C subunit 3 [K10756]
  115200504: replication factor C subunit 5 isoform X1 [K10756]
  nthl1 (115147617): endonuclease III [K10773; EC 3.2.2.-, 4.2.99.18]
  lig3 (115154071): DNA ligase 3 [K10776; EC 6.5.1.1]
  115147802: protein mono-ADP-ribosyltransferase PARP3-like [K10798; EC 2.4.2.-]
  parp3 (115150529): protein mono-ADP-ribosyltransferase PARP3 [K10798; EC 2.4.2.-]
  parp4 (115155776): protein mono-ADP-ribosyltransferase PARP4 isoform X1 [K10798; EC 2.4.2.-]
  parp2 (115157293): poly [ADP-ribose] polymerase 2 [K10798, K28005; EC 2.4.2.-, 2.4.2.30]
  115150482: single-strand selective monofunctional uracil DNA glycosylase [K10800; EC 3.2.2.-]
  115166343: methyl-CpG-binding domain protein 4 [K10801; EC 3.2.2.-]
  115153846: high mobility group-T protein [K10802]
  115162867: high mobility group-T protein [K10802]
  115204602: high mobility group-T protein isoform X1 [K10802]
  115205853: high mobility group-T protein-like [K10802]
  tdp1 (115172208): tyrosyl-DNA phosphodiesterase 1 [K10862; EC 3.1.4.-]
  aptx (115164986): aprataxin [K10863; EC 3.6.1.70, 3.6.1.71, 3.6.1.72]
  adprs (115162109): poly(ADP-ribose) glycohydrolase ARH3 [K11687; EC 3.2.1.143]
  115192829: G/T mismatch-specific thymine DNA glycosylase-like isoform X1 [K20813; EC 3.2.2.29]
  115192833: G/T mismatch-specific thymine DNA glycosylase-like isoform X1 [K20813; EC 3.2.2.29]
  parp1 (115186918): poly [ADP-ribose] polymerase 1 [K24070; EC 2.4.2.30]
